One subsystem of AGORA2 Klebsiella oxytoca CAV1099, a genome-scale metabolic model of Klebsiella oxytoca CAV1099, version 2.01: 23 reactions and 30 genes.
Reactions are grouped by the subsystem they have in other AGORA2 strains.

reaction | equation | compartment | EC | gene rule | PMID
3-hydroxycinnamate hydroxylase | 3-hydroxycinnamic acid + H+ + NADH + O2 => 2,3-dihydroxicinnamic acid + H2O + NAD+ | cytoplasm | 1.14.13.- | Klebsiella_oxytoca_CAV1099__.RAST.CDS.83 | -
3-(3-hydroxy-phenyl)propionate hydroxylase | 3-(3-hydroxy-phenyl)propionate + H+ + NADH + O2 => 3-(2,3-Dihydroxyphenyl)propanoate + H2O + NAD+ | cytoplasm | 1.14.13.- | Klebsiella_oxytoca_CAV1099__.RAST.CDS.83 | -
3-deoxy-D-arabino-heptulosonate 7-phosphate synthetase | D-Erythrose 4-phosphate + H2O + Phosphoenolpyruvate => 2-Dehydro-3-deoxy-D-arabino-heptonate 7-phosphate + phosphate | cytoplasm | 4.1.2.15 | Klebsiella_oxytoca_CAV1099__.RAST.CDS.5675 and (Klebsiella_oxytoca_CAV1099__.RAST.CDS.4973 or Klebsiella_oxytoca_CAV1099__.RAST.CDS.50 or Klebsiella_oxytoca_CAV1099__.RAST.CDS.1669) and unknown gene | -
3-dehydroquinate synthase | 2-Dehydro-3-deoxy-D-arabino-heptonate 7-phosphate => 3-Dehydroquinate + phosphate | cytoplasm | 4.2.3.4 | Klebsiella_oxytoca_CAV1099__.RAST.CDS.3922 | -
3-dehydroquinate dehydratase, irreversible | 3-Dehydroquinate => 3-Dehydroshikimate + H2O | cytoplasm | 4.2.1.10 | Klebsiella_oxytoca_CAV1099__.RAST.CDS.2606 | -
shikimate dehydrogenase | 3-Dehydroshikimate + H+ + NADPH <=> NADP+ + Shikimate | cytoplasm | 1.1.1.25 | Klebsiella_oxytoca_CAV1099__.RAST.CDS.2207 or Klebsiella_oxytoca_CAV1099__.RAST.CDS.4005 or Klebsiella_oxytoca_CAV1099__.RAST.CDS.77 or Klebsiella_oxytoca_CAV1099__.RAST.CDS.2604 or Klebsiella_oxytoca_CAV1099__.RAST.CDS.3185 | -
shikimate kinase | ATP + Shikimate => ADP + H+ + Shikimate 5-phosphate | cytoplasm | 2.7.1.71 | Klebsiella_oxytoca_CAV1099__.RAST.CDS.3921 or Klebsiella_oxytoca_CAV1099__.RAST.CDS.2287 | -
3-phosphoshikimate 1-carboxyvinyltransferase | Phosphoenolpyruvate + Shikimate 5-phosphate <=> 5-O-(1-Carboxyvinyl)-3-phosphoshikimate + phosphate | cytoplasm | 2.5.1.19 | Klebsiella_oxytoca_CAV1099__.RAST.CDS.1482 | -
chorismate synthase | 5-O-(1-Carboxyvinyl)-3-phosphoshikimate => chorismate + phosphate | cytoplasm | 4.2.3.5 | Klebsiella_oxytoca_CAV1099__.RAST.CDS.5240 | -
2-hydroxy-6-ketonona-2,4-dienedioic acid hydrolase | H2O + 2-Hydroxy-6-oxonona-2,4-diene-1,9-dioate => H+ + 2-Oxopent-4-enoate + Succinate | cytoplasm | 3.7.1.- | Klebsiella_oxytoca_CAV1099__.RAST.CDS.85 | -
2-oxopent-4-enoate hydratase | H2O + 2-Oxopent-4-enoate => 4-Hydroxy-2-oxopentanoate | cytoplasm | 4.2.1.80 | Klebsiella_oxytoca_CAV1099__.RAST.CDS.86 | -
4-hydroxy-2-oxopentanoate aldolase | 4-Hydroxy-2-oxopentanoate => Acetaldehyde + Pyruvate | cytoplasm | 4.1.3.39 | Klebsiella_oxytoca_CAV1099__.RAST.CDS.88 | -
2-hydroxy-6-ketononotrienedioate hydrolase | H2O + 2-hydroxy-6-ketononatrienedioate => Fumarate + H+ + 2-Oxopent-4-enoate | cytoplasm | 3.7.1.14 | Klebsiella_oxytoca_CAV1099__.RAST.CDS.85 | -
L-arogenate:2-oxoglutarate aminotransferase | L-Arogenate + Oxaloacetate <=> L-aspartate + Prephenate | cytoplasm | 2.6.1.57 | Klebsiella_oxytoca_CAV1099__.RAST.CDS.3136 | -
prephenate dehydratase | H+ + Prephenate => CO2 + H2O + keto-phenylpyruvate | cytoplasm | 4.2.1.51 | Klebsiella_oxytoca_CAV1099__.RAST.CDS.4976 or Klebsiella_oxytoca_CAV1099__.RAST.CDS.4902 | -
Phenylalanine Transaminase | 2-Oxoglutarate + L-phenylalanine <=> L-glutamate + keto-phenylpyruvate | cytoplasm | 2.6.1.1, 2.6.1.42, 2.6.1.5, 2.6.1.57, 2.6.1.58, 2.6.1.9 | Klebsiella_oxytoca_CAV1099__.RAST.CDS.3136 or (Klebsiella_oxytoca_CAV1099__.RAST.CDS.5614 and unknown gene) | -
Phenylpyruvate:Oxygen Oxidoreductase (Hydroxylating, Decarboxylating) | O2 + keto-phenylpyruvate => 2-Hydroxyphenylacetate + CO2 | cytoplasm | 1.13.11.27 | Klebsiella_oxytoca_CAV1099__.RAST.CDS.75 or Klebsiella_oxytoca_CAV1099__.RAST.CDS.2608 or Klebsiella_oxytoca_CAV1099__.RAST.CDS.76 | -
Melilotate 3-monooxygenase | H+ + Melilotate + NADH + O2 => 3-(2,3-Dihydroxyphenyl)propanoate + H2O + NAD+ | cytoplasm | 1.14.13.4 | Klebsiella_oxytoca_CAV1099__.RAST.CDS.83 | -
Quinate:pyrroloquinoline-quinone 5-oxidoreductase | Pyrroloquinoline-quinone + Quinate => 3-Dehydroquinate + Reduced pyrroloquinoline-quinone | cytoplasm | 1.1.99.25 | Klebsiella_oxytoca_CAV1099__.RAST.CDS.801 or Klebsiella_oxytoca_CAV1099__.RAST.CDS.142 | -
Phenylacetaldehyde:NAD+ Oxidoreductase Phenylalanine Metabolism Styrene Degradation | H2O + NAD+ + phenylacetaldehyde => 2 H+ + NADH + phenylacetate | cytoplasm | 1.2.1.5 | Klebsiella_oxytoca_CAV1099__.RAST.CDS.876 | -
Phenylacetate Coenzyme A Ligase | ATP + CoA + phenylacetate => AMP + phenylacetyl-CoA(4-) + Diphosphate | cytoplasm | 6.2.1.30 | Klebsiella_oxytoca_CAV1099__.RAST.CDS.832 | -
predicted multicomponent oxygenase/reductase subunit for phenylacetic acid degradation | H2O + O2 + phenylacetyl-CoA(4-) => cis-dihydrodiol derivative of phenylacetyl-CoA | cytoplasm | 1.14.13.149 | - | -
Beta-ketoadipyl-CoA thiolase | CoA + cis-dihydrodiol derivative of phenylacetyl-CoA + H2O => Acetyl-CoA + 3-hydroxyadipyl-CoA | cytoplasm | 2.3.1.16 | - | -

Genes: Klebsiella_oxytoca_CAV1099__.RAST.CDS.83, Klebsiella_oxytoca_CAV1099__.RAST.CDS.5240, Klebsiella_oxytoca_CAV1099__.RAST.CDS.5675, Klebsiella_oxytoca_CAV1099__.RAST.CDS.4973, Klebsiella_oxytoca_CAV1099__.RAST.CDS.50, Klebsiella_oxytoca_CAV1099__.RAST.CDS.1669, Klebsiella_oxytoca_CAV1099__.RAST.CDS.3922, Klebsiella_oxytoca_CAV1099__.RAST.CDS.2606, Klebsiella_oxytoca_CAV1099__.RAST.CDS.85, Klebsiella_oxytoca_CAV1099__.RAST.CDS.88, Klebsiella_oxytoca_CAV1099__.RAST.CDS.3136, Klebsiella_oxytoca_CAV1099__.RAST.CDS.86, Klebsiella_oxytoca_CAV1099__.RAST.CDS.832, Klebsiella_oxytoca_CAV1099__.RAST.CDS.5614, Klebsiella_oxytoca_CAV1099__.RAST.CDS.4976, Klebsiella_oxytoca_CAV1099__.RAST.CDS.4902, Klebsiella_oxytoca_CAV1099__.RAST.CDS.75, Klebsiella_oxytoca_CAV1099__.RAST.CDS.2608, Klebsiella_oxytoca_CAV1099__.RAST.CDS.76, Klebsiella_oxytoca_CAV1099__.RAST.CDS.1482, Klebsiella_oxytoca_CAV1099__.RAST.CDS.801, Klebsiella_oxytoca_CAV1099__.RAST.CDS.142, Klebsiella_oxytoca_CAV1099__.RAST.CDS.2207, Klebsiella_oxytoca_CAV1099__.RAST.CDS.4005, Klebsiella_oxytoca_CAV1099__.RAST.CDS.77, Klebsiella_oxytoca_CAV1099__.RAST.CDS.2604, Klebsiella_oxytoca_CAV1099__.RAST.CDS.3185, Klebsiella_oxytoca_CAV1099__.RAST.CDS.3921, Klebsiella_oxytoca_CAV1099__.RAST.CDS.2287, Klebsiella_oxytoca_CAV1099__.RAST.CDS.876

Subsystem: Phenylalanine metabolism